ABCD2
Organism: Homo sapiens
Evidence: text mining, prediction, high-throughput screens or automatic expansion of pathway diagrams; not curated as such by hand
Identifier: Q9UBJ2
Protein name: ATP-binding cassette sub-family D member 2

Text-mined or predicted regulation:
1. NR0B1 (Nuclear receptor subfamily 0 group B member 1) induces transcription of ABCD2 [ExTRI; PMID 10504404]
2. NR1H3 (Oxysterols receptor LXR-alpha) represses transcription of ABCD2 [ExTRI, GEREDB; PMID 16249184]
3. SREBF1 (Sterol regulatory element-binding protein 1) induces transcription of ABCD2 [GEREDB; PMID 18834645]
4. THRA (Thyroid hormone receptor alpha) induces transcription of ABCD2 [GEREDB; PMID 18834645]
5. Transcription factors without a cited paper, each regulates transcription of ABCD2: CTCF, FOS, FOXA1, SPI1 [PAZAR, DoRothEA confidence D]; EBF1, EP300 [ENCODE-distal]; MEF2A, MEF2C [ENCODE-proximal]; TFAP2A [RegNetwork, TRED, DoRothEA confidence D]